Organism: Simplicispira hankyongi. Proteins placed by automatic annotation (unreviewed entries).

Sub-pathway: XMP from IMP
Step 1 of 1: IMP dehydrogenase (EC 1.1.1.205). Genes: guaB (D3F03_03135, A0A398C8H9)
  IMP + NAD(+) + H2O = XMP + NADH + H(+) [RHEA:11708]

Pathway: XMP biosynthesis via de novo pathway (purine metabolism) in Simplicispira hankyongi.
